A KEGG organism pathway
Organism: Roseburia faecis (Prokaryotes > Bacteria > Clostridia > Roseburia)
Genes are placed on KEGG's reference pathway by orthology. The organism may not use every step.

Genes
- ACIRUI_00660: exonuclease domain-containing protein [K02342; EC 2.7.7.7]
- ACIRUI_08360: PolC-type DNA polymerase III [K02342; EC 2.7.7.7]
- ACIRUI_16195: DNA polymerase III subunit alpha [K02337; EC 2.7.7.7]
- ACIRUI_02680: PolC-type DNA polymerase III [K03763; EC 2.7.7.7]
- dnaX (ACIRUI_13735): (GenBank) DNA polymerase III subunit gamma/tau [K02343; EC 2.7.7.7]
- ACIRUI_10745: ATP-binding protein [K02341; EC 2.7.7.7]
- holA (ACIRUI_01755): (GenBank) DNA polymerase III subunit delta [K02340; EC 2.7.7.7]
- dnaN (ACIRUI_11470): (GenBank) DNA polymerase III subunit beta [K02338; EC 2.7.7.7]
- dnaB (ACIRUI_09610): (GenBank) replicative DNA helicase [K02314; EC 5.6.2.3]
- dnaG (ACIRUI_00205): (GenBank) DNA primase [K02316; EC 2.7.7.101]
- ACIRUI_12935: single-stranded DNA-binding protein [K03111]
- ACIRUI_01520: ribonuclease HII [K03470; EC 3.1.26.4]
- polA (ACIRUI_05105): (GenBank) DNA polymerase I [K02335; EC 2.7.7.7]
- ligA (ACIRUI_04390): (GenBank) NAD-dependent DNA ligase LigA [K01972; EC 6.5.1.2]

This pathway is DNA replication - Roseburia faecis.
KEGG pathway rfc03030
Class: Genetic Information Processing > Replication and repair

A complex network of interacting proteins and enzymes is required for DNA replication. Generally, DNA replication follows a multistep enzymatic pathway. At the DNA replication fork, a DNA helicase (DnaB or MCM complex) precedes the DNA synthetic machinery and unwinds the duplex parental DNA in cooperation with the SSB or RPA. On the leading strand, replication occurs continuously in a 5 to 3 direction, whereas on the lagging strand, DNA replication occurs discontinuously by synthesis and joining of short Okazaki fragments. In prokaryotes, the leading strand replication apparatus consists of a DNA polymerase (pol III core), a sliding clamp (beta), and a clamp loader (gamma delta complex). The DNA primase (DnaG) is needed to form RNA primers. Normally, during replication of the lagging-strand DNA template, an RNA primer is removed either by an RNase H or by the 5 to 3 exonuclease activity of DNA pol I, and the DNA ligase joins the Okazaki fragments. In eukaryotes, three DNA polymerases (alpha, delta, and epsilon) have been identified. DNA primase forms a permanent complex with DNA polymerase alpha. PCNA and RFC function as a clamp and a clamp loader. FEN 1 and RNase H1 remove the RNA from the Okazaki fragments and DNA ligase I joins the DNA.
